Enterobacter asburiae AEB30

Carbohydrate-active enzymes of this genome, by CAZy family (locus or protein name [GenBank protein]).
Taxonomy ID: 61645
Lineage: cellular organisms; Bacteria; Pseudomonadati; Pseudomonadota; Gammaproteobacteria; Enterobacterales; Enterobacteriaceae; Enterobacter; Enterobacter cloacae complex
Glycoside Hydrolases (GH) in 69 proteins; GlycosylTransferases (GT) in 45 proteins; Carbohydrate Esterases (CE) in 7 proteins; Carbohydrate-Binding Modules (CBM) in 12 proteins

GH1
  EAAEB30_06740 [QGW86390.1]
  EAAEB30_00220 [QGW85199.1]
  EAAEB30_10625 [QGW87122.1]
  EAAEB30_15140 (AscB) [QGW87953.1]
  EAAEB30_17785 (AscB) [QGW88444.1]
  EAAEB30_21630 [QGW89165.1]
  EAAEB30_16565 [QGW88222.1]
  EAAEB30_18545 [QGW88587.1]
GH2
  EAAEB30_04970 [QGW86070.1]
  EAAEB30_11630 [QGW87310.1]
  EAAEB30_16405 (EbgA) [QGW88193.1]
GH3
  EAAEB30_15100 (BglX) [QGW87945.1]
  EAAEB30_09385 [QGW86886.1]
  EAAEB30_08550 (NagZ) [QGW89413.1]
GH4
  EAAEB30_00100 [QGW85176.1]
  EAAEB30_09165 [QGW86844.1]
  EAAEB30_16855 [QGW88277.1]
GH5
  EAAEB30_02610 [QGW85633.1]
GH8
  EAAEB30_21495 [QGW89144.1]
  EAAEB30_21455 (BcsZ) [QGW89136.1]
GH13
  EAAEB30_12535 [QGW87477.1]
  EAAEB30_00730 [QGW85292.1]
  EAAEB30_11535 (TreY) [QGW87291.1]
  EAAEB30_02370 (TreC) [QGW85590.1]
  EAAEB30_11060 [QGW87205.1]
  EAAEB30_14270 (AmyA) [QGW89469.1]
GH18
  EAAEB30_09005 [QGW86812.1]
GH18+CBM5+CBM5
  EAAEB30_07115 [QGW86463.1]
GH19+CBM73
  EAAEB30_07125 [QGW86465.1]
GH20
  EAAEB30_02400 [QGW85595.1]
GH23
  EAAEB30_13505 (EmtA) [QGW87650.1]
  EAAEB30_03080 (SltY) [QGW85721.1]
  EAAEB30_07120 (IagB) [QGW86464.1]
  EAAEB30_18780 (MltC) [QGW89496.1]
  EAAEB30_16995 (MltF) [QGW88305.1]
GH23+CBM50+CBM50
  EAAEB30_04120 (MltD) [QGW85910.1]
GH24
  EAAEB30_08800 [QGW86777.1]
  EAAEB30_12365 [QGW87448.1]
  EAAEB30_19395 [QGW88747.1]
  EAAEB30_21390 (fragment) [QGW89124.1]
GH31
  EAAEB30_00340 (YicI) [QGW85219.1]
  EAAEB30_06770 [QGW86396.1]
GH32
  EAAEB30_15005 [QGW87928.1]
  EAAEB30_11695 [QGW87320.1]
GH36
  EAAEB30_19765 [QGW88817.1]
GH37
  EAAEB30_13485 (TreA) [QGW87646.1]
  EAAEB30_21375 (TreF) [QGW89121.1]
GH43
  EAAEB30_03595 [QGW85817.1]
GH43+CBM91
  EAAEB30_02475 [QGW85608.1]
GH63
  EAAEB30_16425 [QGW88197.1]
GH65
  EAAEB30_12500 [QGW87470.1]
GH73
  EAAEB30_08420 (FlgJ) [QGW86710.1]
  EAAEB30_00735 [QGW85293.1]
GH77
  EAAEB30_21020 (MalQ) [QGW89053.1]
GH88
  EAAEB30_07885 [QGW86609.1]
GH102
  EAAEB30_18180 (MltA) [QGW88522.1]
GH103
  EAAEB30_17695 (MltB) [QGW88426.1]
GH127
  EAAEB30_00650 [QGW85277.1]
GH154
  EAAEB30_07875 [QGW86607.1]
GH186
  EAAEB30_08240 (MdoG) [QGW89412.1]
  EAAEB30_11125 (MdoD) [QGW87216.1]
GHnc
  EAAEB30_00130 [QGW85182.1]
  EAAEB30_08505 (YceG) [QGW86727.1]
GT2
  EAAEB30_14710 [QGW87871.1]
  EAAEB30_08245 (MdoH) [QGW86677.1]
  EAAEB30_14850 (WcaA) [QGW87898.1]
  EAAEB30_14725 [QGW87874.1]
  EAAEB30_14830 (WcaE) [QGW87894.1]
  EAAEB30_00515 [QGW85251.1]
  EAAEB30_11600 [QGW87304.1]
  EAAEB30_00450 [QGW85239.1]
  EAAEB30_00460 [QGW85241.1]
  EAAEB30_21465 (BcsA) [QGW89138.1]
  EAAEB30_18880 (PgaC) [QGW88649.1]
  EAAEB30_21160 [QGW89080.1]
  EAAEB30_21235 (ArnC) [QGW89512.1]
GT4
  EAAEB30_14715 [QGW87872.1]
  EAAEB30_00465 [QGW85242.1]
  EAAEB30_00470 [QGW85243.1]
  EAAEB30_14775 (WcaL) [QGW87883.1]
  EAAEB30_14805 (WcaI) [QGW87889.1]
GT5
  EAAEB30_21060 (GlgA) [QGW89061.1]
GT9
  EAAEB30_00485 (RfaF) [QGW85246.1]
  EAAEB30_00475 (RfaQ) [QGW85244.1]
  EAAEB30_00480 (RfaC) [QGW85245.1]
GT19
  EAAEB30_03970 (LpxB) [QGW85886.1]
GT20
  EAAEB30_14070 (OtsA) [QGW87758.1]
GT26
  EAAEB30_21785 (RffM) [QGW89190.1]
GT28
  EAAEB30_03495 (MurG) [QGW85798.1]
GT30
  EAAEB30_00455 [QGW85240.1]
GT35
  EAAEB30_12435 (GlgP) [QGW87457.1]
  EAAEB30_21055 [QGW89060.1]
  EAAEB30_21025 (MalP) [QGW89054.1]
GT51
  EAAEB30_03795 (MrcB) [QGW85853.1]
  EAAEB30_04370 [QGW85954.1]
  EAAEB30_20085 (MtgA) [QGW88877.1]
  EAAEB30_16840 (PbpC) [QGW88274.1]
  EAAEB30_20925 (MrcA) [QGW89034.1]
GT56
  EAAEB30_21795 [QGW89192.1]
GT83
  EAAEB30_21220 (ArnT) [QGW89092.1]
GT112
  EAAEB30_10430 [QGW87085.1]
GT119
  EAAEB30_03490 (FtsW) [QGW85797.1]
  EAAEB30_05950 (MrdB) [QGW86251.1]
GT120
  EAAEB30_21790 (WzyE) [QGW89191.1]
GT121
  EAAEB30_00510 [QGW89347.1]
GT132
  EAAEB30_14720 [QGW87873.1]
GTnc
  EAAEB30_14840 (WcaC) [QGW87896.1]
  EAAEB30_00520 [QGW89348.1]
CE4
  EAAEB30_07935 (PuuE) [QGW86619.1]
CE4+GH153
  EAAEB30_18875 (PgaB) [QGW88648.1]
CE8
  EAAEB30_06455 [QGW86334.1]
CE9
  EAAEB30_06100 (NagA) [QGW86272.1]
  EAAEB30_19750 (NagA) [QGW88814.1]
CE11
  EAAEB30_03525 (LpxC) [QGW85804.1]
CEnc
  EAAEB30_09170 (ChbG) [QGW86845.1]
CBM34+GH13
  EAAEB30_04645 (MalZ) [QGW86007.1]
CBM48+GH13
  EAAEB30_11530 (GlgX) [QGW87290.1]
  EAAEB30_11540 (TreZ) [QGW87292.1]
  EAAEB30_21070 (GlgX) [QGW89063.1]
  EAAEB30_21075 (GlgB) [QGW89064.1]
CBM50
  EAAEB30_13870 (MepM) [QGW87719.1]
  EAAEB30_17940 (NlpD) [QGW88474.1]
  EAAEB30_18480 [QGW88575.1]